Organism: Arenimonas malthae CC-JY-1. Proteins placed by automatic annotation (unreviewed entries).

Sub-pathway: L-seryl-tRNA(Sec) from L-serine and tRNA(Sec)
Step 1 of 1: serine--tRNA ligase (EC 6.1.1.11). Genes: serS (N790_01270, A0A091BE74)
  tRNA(Sec) + L-serine + ATP = L-seryl-tRNA(Sec) + AMP + diphosphate + H(+) [RHEA:42580]
  tRNA(Ser) + L-serine + ATP = L-seryl-tRNA(Ser) + AMP + diphosphate + H(+) [RHEA:12292]

Pathway: selenocysteinyl-tRNA(Sec) biosynthesis (aminoacyl-trna biosynthesis) in Arenimonas malthae CC-JY-1.
